Carbohydrate metabolism > nucleotide sugar biosynthesis > UDP-N-acetylglucosamine biosynthesis > de novo biosynthesis
Helianthus annuus, MapMan bin assignment (PLAZA 5.0)

Identifier: 3.13.9.1
Parent bin: Carbohydrate metabolism > nucleotide sugar biosynthesis > UDP-N-acetylglucosamine biosynthesis
Child terms with annotated genes: Carbohydrate metabolism > nucleotide sugar biosynthesis > UDP-N-acetylglucosamine biosynthesis > de novo biosynthesis > glutamine:fructose-6-phosphate amidotransferase (1); Carbohydrate metabolism > nucleotide sugar biosynthesis > UDP-N-acetylglucosamine biosynthesis > de novo biosynthesis > glucosamine 6-phosphate N-acetyltransferase (2); Carbohydrate metabolism > nucleotide sugar biosynthesis > UDP-N-acetylglucosamine biosynthesis > de novo biosynthesis > N-acetylglucosamine-phosphate mutase (1); Carbohydrate metabolism > nucleotide sugar biosynthesis > UDP-N-acetylglucosamine biosynthesis > de novo biosynthesis > UDP-N-acetylglucosamine pyrophosphorylase (3)

Carbohydrate metabolism > nucleotide sugar biosynthesis > UDP-N-acetylglucosamine biosynthesis > de novo biosynthesis > glutamine:fructose-6-phosphate amidotransferase (1):
HanXRQChr06g0179741

Carbohydrate metabolism > nucleotide sugar biosynthesis > UDP-N-acetylglucosamine biosynthesis > de novo biosynthesis > glucosamine 6-phosphate N-acetyltransferase (2):
- HanXRQChr07g0189921
- HanXRQChr03g0060731

Carbohydrate metabolism > nucleotide sugar biosynthesis > UDP-N-acetylglucosamine biosynthesis > de novo biosynthesis > N-acetylglucosamine-phosphate mutase (1):
HanXRQChr14g0455871

Carbohydrate metabolism > nucleotide sugar biosynthesis > UDP-N-acetylglucosamine biosynthesis > de novo biosynthesis > UDP-N-acetylglucosamine pyrophosphorylase (3):
HanXRQChr14g0440241 HanXRQChr15g0483471 HanXRQChr15g0483481
